(R)-pantothenate biosynthesis in Paracoccus haeundaensis

Class: Cofactor biosynthesis. Proteins placed by automatic annotation (unreviewed entries).

Sub-pathway: (R)-pantoate from 3-methyl-2-oxobutanoate
Step 1 of 2: 3-methyl-2-oxobutanoate hydroxymethyltransferase (EC 2.1.2.11). Genes: panB (FHD67_07990, A0A5C4R7H5)
  (6R)-5,10-methylene-5,6,7,8-tetrahydrofolate + 3-methyl-2-oxobutanoate + H2O = 2-dehydropantoate + (6S)-5,6,7,8-tetrahydrofolate [RHEA:11824]

Sub-pathway: (R)-pantothenate from (R)-pantoate and beta-alanine
Step 1 of 1: pantoate--beta-alanine ligase (AMP-forming) (EC 6.3.2.1). Genes: panC (FHD67_07995, A0A5C4R8C7)
  (R)-pantoate + beta-alanine + ATP = (R)-pantothenate + AMP + diphosphate + H(+) [RHEA:10912]
